D-ribose degradation in Aspergillus alliaceus

Class: Carbohydrate metabolism. Proteins placed by automatic annotation (unreviewed entries).

Sub-pathway: D-ribose 5-phosphate from beta-D-ribopyranose
Step 2 of 2: ribokinase (EC 2.7.1.15). Genes: ETB97_003330 (A0A8H5ZY41), ETB97_001829 (A0A8H6A5G4)
  D-ribose + ATP = D-ribose 5-phosphate + ADP + H(+) [RHEA:13697]
